# RNA biosynthesis > RNA polymerase II-dependent transcription > transcription co-activation > TAF module shared with SAGA/TFIId complexes > component TAF6

Organism: Tarenaya hassleriana
Source: MapMan bin assignment (PLAZA 5.0)

Genes assigned to this bin (2):
- THA.LOC104801015
- THA.LOC104815714

Identifier: 15.3.4.1.2
Parent bin: RNA biosynthesis > RNA polymerase II-dependent transcription > transcription co-activation > TAF module shared with SAGA/TFIId complexes
